L-cysteine biosynthesis in Drosophila albomicans

Class: Amino-acid biosynthesis. Proteins placed by automatic annotation (unreviewed entries).

Sub-pathway: L-cysteine from L-homocysteine and L-serine
Step 1 of 2: cystathionine beta-synthase (EC 4.2.1.22). Genes: LOC117574866 (A0A6P8XEM3), LOC117575031 (A0A6P8XF53)
  L-homocysteine + L-serine = L,L-cystathionine + H2O [RHEA:10112]

Not placed at a step:
Other members. Genes: LOC117565244 (A0A6P8XPH5)
